# Folate biosynthesis - Agromyces aureus
KEGG pathway agy00790
Organism: Agromyces aureus (Prokaryotes > Bacteria > Actinomycetota > Agromyces)
Genes are placed on KEGG's reference pathway by orthology. The organism may not use every step.
Class: Metabolism > Metabolism of cofactors and vitamins

## Tetrahydrofolate biosynthesis, GTP => THF (module M00126, partly present)
1) GTP => Formamidopyrimidine nucleoside triphosphate. GTP + H2O <=> Formamidopyrimidine nucleoside triphosphate (R00428, EC 3.5.4.16). Catalysed by GTP cyclohydrolase IA: ATC03_15845.
2) Formamidopyrimidine nucleoside triphosphate => 2,5-Diaminopyrimidine nucleoside triphosphate. Formamidopyrimidine nucleoside triphosphate + H2O <=> 2,5-Diaminopyrimidine nucleoside triphosphate + Formate (R05046, EC 3.5.4.16). Catalysed by GTP cyclohydrolase IA: ATC03_15845.
3) 2,5-Diaminopyrimidine nucleoside triphosphate <=> 2,5-Diamino-6-(5'-triphosphoryl-3',4'-trihydroxy-2'-oxopentyl)-amino-4-oxopyrimidine (R05048, EC 3.5.4.16). Catalysed by GTP cyclohydrolase IA: ATC03_15845.
4) 2,5-Diamino-6-(5'-triphosphoryl-3',4'-trihydroxy-2'-oxopentyl)-amino-4-oxopyrimidine => 7,8-Dihydroneopterin 3'-triphosphate. 7,8-Dihydroneopterin 3'-triphosphate + H2O <=> 2,5-Diamino-6-(5'-triphosphoryl-3',4'-trihydroxy-2'-oxopentyl)-amino-4-oxopyrimidine (R04639, EC 3.5.4.16). Catalysed by GTP cyclohydrolase IA: ATC03_15845.
5) 7,8-Dihydroneopterin 3'-triphosphate => Dihydroneopterin phosphate. Reaction R04638. No gene is listed for this step.
6) Dihydroneopterin phosphate => 7,8-Dihydroneopterin. Reaction R04621. No gene is listed for this step.
7) 7,8-Dihydroneopterin => 6-(Hydroxymethyl)-7,8-dihydropterin. 7,8-Dihydroneopterin <=> Glycolaldehyde + 6-(Hydroxymethyl)-7,8-dihydropterin (R03504, EC 4.1.2.25). Catalysed by 7,8-dihydroneopterin aldolase/epimerase/oxygenase: ATC03_15835.
8) 6-(Hydroxymethyl)-7,8-dihydropterin => 6-Hydroxymethyl-7,8-dihydropterin diphosphate. ATP + 6-(Hydroxymethyl)-7,8-dihydropterin <=> AMP + 6-Hydroxymethyl-7,8-dihydropterin diphosphate (R03503, EC 2.7.6.3). Catalysed by 2-amino-4-hydroxy-6-hydroxymethyldihydropteridine diphosphokinase: ATC03_15830.
9) From the product of step 7: 6-(Hydroxymethyl)-7,8-dihydropterin => Dihydropteroate. 6-(Hydroxymethyl)-7,8-dihydropterin + 4-Aminobenzoate <=> Dihydropteroate + H2O (R03066, EC 2.5.1.15). Catalysed by dihydropteroate synthase: ATC03_15840.
10) From the product of step 8: 6-Hydroxymethyl-7,8-dihydropterin diphosphate => Dihydropteroate. 6-Hydroxymethyl-7,8-dihydropterin diphosphate + 4-Aminobenzoate <=> Diphosphate + Dihydropteroate (R03067, EC 2.5.1.15). Catalysed by dihydropteroate synthase: ATC03_15840.
11) Dihydropteroate => Dihydrofolate. ATP + Dihydropteroate + L-Glutamate <=> ADP + Orthophosphate + Dihydrofolate (R02237, EC 6.3.2.12, 6.3.2.17). Catalysed by dihydrofolate synthase / folylpolyglutamate synthase: ATC03_09850.
12) Dihydrofolate <=> Tetrahydrofolate. Tetrahydrofolate + NAD+ <=> Dihydrofolate + NADH + H+ (R00936, EC 1.5.1.3). Catalysed by dihydrofolate reductase: ATC03_12725. Alternatively: Tetrahydrofolate + NADP+ <=> Dihydrofolate + NADPH + H+ (R00939, EC 1.5.1.3). Catalysed by dihydrofolate reductase: ATC03_12725.

## Further reactions
* GTP => 2,5-Diamino-6-(5-phospho-D-ribosylamino)pyrimidin-4(3H)-one. GTP + 4 H2O <=> Formate + 2,5-Diamino-6-(5-phospho-D-ribosylamino)pyrimidin-4(3H)-one + 2 Orthophosphate (R00425, EC 3.5.4.25). Catalysed by 3,4-dihydroxy 2-butanone 4-phosphate synthase / GTP cyclohydrolase II: ATC03_14495.
* GTP => (8S)-3',8-Cyclo-7,8-dihydroguanosine 5'-triphosphate. GTP + S-Adenosyl-L-methionine + Reduced acceptor <=> (8S)-3',8-Cyclo-7,8-dihydroguanosine 5'-triphosphate + 5'-Deoxyadenosine + L-Methionine + Acceptor (R09394, EC 4.1.99.22). Catalysed by GTP 3',8-cyclase: ATC03_05210.
* Precursor Z => Molybdopterin. Precursor Z + 2 Thiocarboxy-[sulfur-carrier protein] <=> Molybdopterin + 2 Sulfur-carrier protein (R09395, EC 2.8.1.12). Catalysed by molybdopterin synthase catalytic subunit: ATC03_17485.
* Adenylated molybdopterin => Molybdoenzyme molybdenum cofactor. Adenylated molybdopterin + Molybdate <=> Molybdoenzyme molybdenum cofactor + AMP + H2O (R09735, EC 2.10.1.1). Catalysed by molybdopterin molybdotransferase: ATC03_17460, ATC03_17510.
* 7,8-Dihydroneopterin => 7,8-Dihydroxanthopterin. 7,8-Dihydroneopterin + Oxygen <=> 7,8-Dihydroxanthopterin + Formate + Glycolaldehyde (R11037, EC 1.13.11.81). Catalysed by 7,8-dihydroneopterin aldolase/epimerase/oxygenase: ATC03_15835.
* 7,8-Dihydroneopterin <=> 7,8-Dihydromonapterin (R11073, EC 5.1.99.8). Catalysed by 7,8-dihydroneopterin aldolase/epimerase/oxygenase: ATC03_15835.
* Dihydrofolate <=> Folate. Dihydrofolate + NAD+ <=> Folate + NADH + H+ (R02235, EC 1.5.1.3). Catalysed by dihydrofolate reductase: ATC03_12725.
* Folate => Tetrahydrofolate. Tetrahydrofolate + 2 NAD+ <=> Folate + 2 NADH + 2 H+ (R00937, EC 1.5.1.3). Catalysed by dihydrofolate reductase: ATC03_12725.
* Tetrahydrofolate <=> THF-L-glutamate. ATP + Tetrahydrofolate + L-Glutamate <=> ADP + Orthophosphate + THF-L-glutamate (R00942, EC 6.3.2.17). Catalysed by dihydrofolate synthase / folylpolyglutamate synthase: ATC03_09850.
* Folate => Tetrahydrofolate. Tetrahydrofolate + 2 NADP+ <=> Folate + 2 NADPH + 2 H+ (R00940, EC 1.5.1.3). Catalysed by dihydrofolate reductase: ATC03_12725.
* Dihydrofolate <=> Folate. Dihydrofolate + NADP+ <=> Folate + NADPH + H+ (R02236, EC 1.5.1.3). Catalysed by dihydrofolate reductase: ATC03_12725.
* 4a-Hydroxytetrahydrobiopterin => Dihydrobiopterin. 4a-Hydroxytetrahydrobiopterin <=> Dihydrobiopterin + H2O (R04734, EC 4.2.1.96). Catalysed by 4a-hydroxytetrahydrobiopterin dehydratase: ATC03_12860, ATC03_16590.
* 7,8-Dihydrobiopterin => Tetrahydrobiopterin. Tetrahydrobiopterin + NADP+ <=> 7,8-Dihydrobiopterin + NADPH + H+ (R11765, EC 1.5.1.3). Catalysed by dihydrofolate reductase: ATC03_12725.
* Chorismate => 4-Amino-4-deoxychorismate. Chorismate + L-Glutamine <=> 4-Amino-4-deoxychorismate + L-Glutamate (R01716, EC 2.6.1.85). Catalysed by para-aminobenzoate synthetase component II: ATC03_00085; para-aminobenzoate synthetase component I: ATC03_11410.
* 4-Amino-4-deoxychorismate => 4-Aminobenzoate. 4-Amino-4-deoxychorismate <=> 4-Aminobenzoate + Pyruvate (R05553, EC 4.1.3.38). Catalysed by 4-amino-4-deoxychorismate lyase: ATC03_06125.
* THF-polyglutamate <=> THF-polyglutamate. ATP + THF-polyglutamate(n) + L-Glutamate <=> ADP + Orthophosphate + THF-polyglutamate(n+1) (R04241, EC 6.3.2.17). Catalysed by dihydrofolate synthase / folylpolyglutamate synthase: ATC03_09850.
